Base excision repair - Kosmotoga olearia
KEGG pathway kol03410
Organism: Kosmotoga olearia (Prokaryotes > Bacteria > Thermotogota > Kosmotoga)
Genes are placed on KEGG's reference pathway by orthology. The organism may not use every step.
Class: Genetic Information Processing > Replication and repair

Genes
- Kole_0032: 8-oxoguanine DNA glycosylase domain protein [K03660; EC 3.2.2.-, 4.2.99.18]
- Kole_2152: endonuclease III [K10773; EC 3.2.2.-, 4.2.99.18]
- Kole_0203: phage SPO1 DNA polymerase-related protein [K21929; EC 3.2.2.27]
- Kole_0273: apurinic endonuclease Apn1 [K01151; EC 3.1.21.2]
- Kole_0226: DNA polymerase I [K02335; EC 2.7.7.7]
- Kole_1481: single-stranded-DNA-specific exonuclease RecJ [K07462; EC 3.1.-.-]
- Kole_1852: DNA ligase, NAD-dependent [K01972; EC 6.5.1.2]
